A KEGG organism pathway
Organism: Clinocottus analis (woolly sculpin) (Eukaryotes > Animals > Fishes > other Teleostei)
Derived from the reference map by orthology, which does not show that the pathway is active here.

Interactions and regulation (reference wiring, genes placed by orthology):
* The complex of eea1 + rab5ab group (rab5ab, rab5b, rab5c, 137784507 [RAB5A], 137789921 [RAB5C]) binds pik3c3.
* The complex of dync1h1 group (dync1h1, dync2h1, dync1li1, dync1li2, 137782381 [DYNC1I], 137782474 [DYNC1I], 137785204 [DYNC1I]) + rab7a/si:dkey-13a21.4/137796771 [RAB7A] + rilp binds the complex of 137782678 [TUBA] group (137782678 [TUBA], 137782745 [TUBA], 137785459 [TUBA], 137793999 [TUBA], 137794163 [TUBA], 137794167 [TUBA], 137794168 [TUBA], 137799826 [TUBA], 137800005 [TUBA], 137800112 [TUBA], 137800136 [TUBA], 137800138 [TUBA], 137800171 [TUBA], 137800461 [TUBA], 137800891 [TUBA], 137801057 [TUBA]) + tubb5 group (tubb5, tubb4bl, tubb1, tubb2b, 137781210 [TUBB], 137788086 [TUBB], zgc:65894).
* 137782678 [TUBA] group binds tubb5 group.

Genes:
* pik3c3 (137791974): phosphatidylinositol 3-kinase [K00914; EC 2.7.1.137]
* pikfyve (137782713): 1-phosphatidylinositol-3-phosphate 5-kinase [K00921; EC 2.7.1.150]
* 137778971: phosphatidylinositol-4,5-bisphosphate 3-kinase catalytic subunit alpha/beta/delta [K00922; EC 2.7.1.153]
* pik3cb (137790599): phosphatidylinositol-4,5-bisphosphate 3-kinase catalytic subunit alpha/beta/delta [K00922; EC 2.7.1.153]
* zgc:158659 (137791989): phosphatidylinositol-4,5-bisphosphate 3-kinase catalytic subunit alpha/beta/delta [K00922; EC 2.7.1.153]
* 137795621: phosphatidylinositol-4,5-bisphosphate 3-kinase catalytic subunit alpha/beta/delta [K00922; EC 2.7.1.153]
* pik3cd (137800649): phosphatidylinositol-4,5-bisphosphate 3-kinase catalytic subunit alpha/beta/delta [K00922; EC 2.7.1.153]
* ctsba (137794633): cathepsin B [K01363; EC 3.4.22.1]
* ctsla (137779231): cathepsin L [K01365; EC 3.4.22.15]
* ctsl.1 (137787409): cathepsin L [K01365; EC 3.4.22.15]
* cts12 (137795376): cathepsin L [K01365; EC 3.4.22.15]
* ctss2.1 (137781024): cathepsin S [K01368; EC 3.4.22.27]
* 137784429: cathepsin S [K01368; EC 3.4.22.27]
* ctsk (137781002): cathepsin K [K01371; EC 3.4.22.38]
* 137782398: dynamin 1/3 [K01528; EC 3.6.5.5]
* dnm1a (137783412): dynamin 1/3 [K01528; EC 3.6.5.5]
* dnm3a (137795400): dynamin 1/3 [K01528; EC 3.6.5.5]
* 137803321: dynamin 1/3 [K01528; EC 3.6.5.5]
* atp6v1h (137803866): V-type H+-transporting ATPase subunit H [K02144]
* atp6v1ab (137788808): V-type H+-transporting ATPase subunit A [K02145; EC 7.1.2.2]
* 137802915: V-type H+-transporting ATPase subunit A [K02145; EC 7.1.2.2]
* atp6v1b2a (137779978): V-type H+-transporting ATPase subunit B [K02147]
* atp6v1c1a (137781671): V-type H+-transporting ATPase subunit C [K02148]
* atp6v1c1b (137784478): V-type H+-transporting ATPase subunit C [K02148]
* 137787823: V-type H+-transporting ATPase subunit C [K02148]
* atp6v1d (137785575): V-type H+-transporting ATPase subunit D [K02149]
* atp6v1e1b (137791443): V-type H+-transporting ATPase subunit E [K02150]
* atp6v1e1a (137803959): V-type H+-transporting ATPase subunit E [K02150]
* atp6v1f (137791756): V-type H+-transporting ATPase subunit F [K02151]
* atp6v1g1 (137779323): V-type H+-transporting ATPase subunit G [K02152]
* atp6v0e1 (137793406): V-type H+-transporting ATPase subunit e [K02153]
* atp6v0e2 (137798772): V-type H+-transporting ATPase subunit e [K02153]
* atp6v0a2a (137783654): V-type H+-transporting ATPase subunit a [K02154]
* atp6v0a1a (137786368): V-type H+-transporting ATPase subunit a [K02154]
* atp6v0a1b (137789221): V-type H+-transporting ATPase subunit a [K02154]
* tcirg1b (137791469): V-type H+-transporting ATPase subunit a [K02154]
* atp6v0a2b (137805243): V-type H+-transporting ATPase subunit a [K02154]
* atp6v0ca (137786918): V-type H+-transporting ATPase 16kDa proteolipid subunit [K02155]
* atp6v0cb (137789939): V-type H+-transporting ATPase 16kDa proteolipid subunit [K02155]
* pik3r2 (137779115): phosphoinositide-3-kinase regulatory subunit alpha/beta/delta [K02649]
* 137781899: phosphoinositide-3-kinase regulatory subunit alpha/beta/delta [K02649]
* pik3r1 (137784304): phosphoinositide-3-kinase regulatory subunit alpha/beta/delta [K02649]
* pik3r3b (137793488): phosphoinositide-3-kinase regulatory subunit alpha/beta/delta [K02649]
* 137793496: phosphoinositide-3-kinase regulatory subunit alpha/beta/delta [K02649]
* 137804844: phosphoinositide-3-kinase regulatory subunit alpha/beta/delta [K02649]
* atp6v0b (137782289): V-type H+-transporting ATPase 21kDa proteolipid subunit [K03661]
* atp6ap1b (137800454): V-type H+-transporting ATPase S1 subunit [K03662]
* atp6ap1a (137800967): V-type H+-transporting ATPase S1 subunit [K03662]
* 137795196: complement component 3 [K03990]
* 137789261: ras-related C3 botulinum toxin substrate 1-like [K04392]
* dctn1b (137788257): dynactin subunit 1 isoform X1 [K04648]
* 137792026: dynactin 1 [K04648]
* thbs2a (137779684): thrombospondin-2 isoform X1 [K04659]
* thbs3a (137780905): thrombospondin-3a isoform X1 [K04659]
* thbs4b (137783515): thrombospondin-4-B isoform X1 [K04659]
* 137789368: thrombospondin 2/3/4/5 [K04659]
* comp (137793439): cartilage oligomeric matrix protein [K04659]
* thbs4a (137804972): thrombospondin-4a isoform X1 [K04659]
* cftr (137803568): cystic fibrosis transmembrane conductance regulator [K05031; EC 5.6.1.6]
* tlr1 (137796445): toll-like receptor 1 [K05398]
* tap1 (137781051): ATP-binding cassette, subfamily B (MDR/TAP), member 2 [K05653; EC 7.4.2.14]
* tap2a (137785194): ATP-binding cassette, subfamily B (MDR/TAP), member 3 [K05654; EC 7.4.2.14]
* tap2t (137789355): ATP-binding cassette, subfamily B (MDR/TAP), member 3 [K05654; EC 7.4.2.14]
* actb2 (137786384): actin, cytoplasmic 2 [K05692]
* actb1 (137792953): actin, cytoplasmic 1 [K05692]
* 137804853: actin beta/gamma 1 [K05692]
* 137804860: actin beta/gamma 1 [K05692]
* 137778890: integrin beta 1 [K05719]
* itgb1a (137788611): integrin beta-1a isoform X1 [K05719]
* syk (137784098): spleen tyrosine kinase [K05855; EC 2.7.10.2]
* cd36 (137791489): platelet glycoprotein 4 [K06259]
* itgam.3 (137789426): integrin alpha M [K06461]
* itgb2 (137782817): integrin beta 2 [K06464]
* 137792499: low affinity immunoglobulin gamma Fc receptor II-a [K06472]
* itga2.2 (137805371): integrin alpha-2 [K06481]
* 137796162: integrin alpha 5 [K06484]
* itga5 (137799968): integrin alpha-5 [K06484]
* itgav (137779366): integrin alpha-V [K06487]
* itgb3a (137786220): LOW QUALITY PROTEIN: integrin beta-3a [K06493]
* 137789420: integrin beta 3 [K06493]
* 137789695: CD63 antigen [K06497]
* cd63 (137800683): CD63 antigen [K06497]
* 137790849: high affinity immunoglobulin gamma Fc receptor I [K06498]
* lamp1b (137783356): lysosomal-associated membrane protein 1/2 [K06528]
* lamp1a (137787450): lysosomal-associated membrane protein 1/2 [K06528]
* lamp2 (137794754): lysosomal-associated membrane protein 1/2 [K06528]
* itgb5 (137782511): integrin beta-5 [K06588]
* 137787144: immunoglobulin heavy chain [K06856]
* sec61g (137789018): protein transport protein SEC61 subunit gamma and related proteins [K07342]
* 137782678: tubulin alpha [K07374]
* 137782745: tubulin alpha [K07374]
* 137785459: tubulin alpha [K07374]
* 137793999: tubulin alpha [K07374]
* 137794163: tubulin alpha [K07374]
* 137794167: tubulin alpha [K07374]
* 137794168: tubulin alpha [K07374]
* 137799826: tubulin alpha [K07374]
* 137800005: tubulin alpha [K07374]
* 137800112: tubulin alpha [K07374]
* 137800136: tubulin alpha [K07374]
* 137800138: tubulin alpha [K07374]
* 137800171: tubulin alpha [K07374]
* 137800461: tubulin alpha [K07374]
* 137800891: tubulin alpha [K07374]
* 137801057: tubulin alpha [K07374]
* 137781210: tubulin beta [K07375]
* tubb5 (137781229): tubulin beta-5 chain [K07375]
* tubb4bl (137786613): tubulin beta-4B chain [K07375]
* 137788086: tubulin beta [K07375]
* zgc:65894 (137795073): tubulin beta-4B chain [K07375]
* tubb1 (137796400): tubulin beta-1 chain [K07375]
* tubb2b (137804952): tubulin beta-2b chain [K07375]
* rac2 (137802012): Ras-related C3 botulinum toxin substrate 2 [K07860]
* rab27a (137783158): Ras-related protein Rab-27A [K07885]
* rab5ab (137781086): Ras-related protein Rab-5A [K07887]
* 137784507: Ras-related protein Rab-5A [K07887]
* rab5b (137782618): Ras-related protein Rab-5B [K07888]
* rab5c (137786562): Ras-related protein Rab-5C [K07889]
* 137789921: Ras-related protein Rab-5C [K07889]
* si:dkey-13a21.4 (137796363): Ras-related protein Rab-7A [K07897; EC 3.6.5.2]
* rab7a (137796769): Ras-related protein Rab-7A [K07897; EC 3.6.5.2]
* 137796771: Ras-related protein Rab-7A [K07897; EC 3.6.5.2]
* cyba (137784025): cytochrome b-245, alpha polypeptide [K08009]
* ncf2 (137788658): neutrophil cytosolic factor 2 [K08010]
* ncf1 (137787664): neutrophil cytosolic factor 1 [K08011]
* ncf4 (137802011): neutrophil cytosolic factor 4 [K08012]
* canx (137782730): calnexin [K08054]
* 137794676: calreticulin [K08057]
* calr (137794732): calreticulin [K08057]
* calr3b (137803664): calreticulin [K08057]
* pik3r4 (137781673): phosphoinositide-3-kinase, regulatory subunit 4 [K08333; EC 2.7.11.1]
* becn1 (137789277): beclin [K08334]
* atg12 (137781265): ubiquitin-like protein ATG12 [K08336]
* atg7 (137796926): ubiquitin-like modifier-activating enzyme ATG7 [K08337]
* atg5 (137780979): autophagy-related protein 5 [K08339]
* zgc:92606 (137781492): GABA(A) receptor-associated protein [K08341]
* 137786077: GABA(A) receptor-associated protein [K08341]
* 137792347: GABA(A) receptor-associated protein [K08341]
* gabarapl2 (137803899): GABA(A) receptor-associated protein [K08341]
* 137786597: cysteine protease ATG4 [K08342; EC 3.4.22.-]
* atg4c (137793506): cysteine protease ATG4 [K08342; EC 3.4.22.-]
* atg4b (137795641): cysteine protease ATG4 [K08342; EC 3.4.22.-]
* atg4da (137799633): cysteine protease ATG4 [K08342; EC 3.4.22.-]
* atg3 (137793925): ubiquitin-like-conjugating enzyme ATG3 [K08343]
* stx7l (137786082): syntaxin 7 [K08488]
* stx18 (137796544): syntaxin 18 [K08492]
* 137787687: synaptosomal-associated protein 23 [K08508]
* vamp7 (137797176): vesicle-associated membrane protein 7 [K08515]
* sec22bb (137794683): vesicle transport protein SEC22 [K08517]
* sec22ba (137804024): vesicle transport protein SEC22 [K08517]
* sec61b (137781569): protein transport protein SEC61 subunit beta [K09481]
* m6pr (137780736): cation-dependent mannose-6-phosphate receptor [K10089]
* tlr18 (137780989): toll-like receptor 18 [K10159]
* 137781868: toll-like receptor 2 isoform X1 [K10159]
* 137792981: toll-like receptor 2 [K10159]
* dync1h1 (137787689): cytoplasmic dynein 1 heavy chain 1 isoform X1 [K10413]
* dync2h1 (137790225): cytoplasmic dynein 2 heavy chain 1 isoform X1 [K10414]
* 137782381: dynein cytoplasmic 1 intermediate chain [K10415]
* 137782474: dynein cytoplasmic 1 intermediate chain [K10415]
* 137785204: dynein cytoplasmic 1 intermediate chain [K10415]
* dync1li1 (137784882): cytoplasmic dynein 1 light intermediate chain 1 isoform X1 [K10416]
* dync1li2 (137787529): cytoplasmic dynein 1 light intermediate chain 2 isoform X1 [K10416]
* dync2li1 (137779885): cytoplasmic dynein 2 light intermediate chain 1 [K10417]
* dynll2a (137790419): dynein, light chain, LC8-type 2a [K10418]
* dynll2b (137802769): dynein, light chain, LC8-type 2b [K10418]
* dynll1 (137805256): dynein light chain 1, cytoplasmic [K10418]
* dynlrb1 (137796204): dynein light chain roadblock-type 1 [K10419]
* 137804122: dynein light chain roadblock-type [K10419]
* dynlt1b (137785660): dynein light chain Tctex-type 1 [K10420]
* 137794178: dynein light chain Tctex-type 1/3 [K10420]
* 137803371: dynein light chain Tctex-type 1/3 [K10420]
* dctn2 (137796893): dynactin subunit 2 [K10424]
* dctn3 (137780980): dynactin subunit 3 [K10425]
* dctn4 (137790382): dynactin subunit 4 isoform X1 [K10426]
* dctn5 (137787064): dynactin subunit 5 [K10427]
* 137792339: dynactin 6 [K10428]
* 137794856: dynactin 6 [K10428]
* map1lc3cl (137794511): microtubule-associated protein 1 light chain [K10435]
* map1lc3a (137796202): microtubule-associated protein 1 light chain [K10435]
* map1lc3c (137798666): microtubule-associated protein 1 light chain [K10435]
* map1lc3b (137804243): microtubule-associated protein 1 light chain [K10435]
* 137796619: protein transport protein Sec61 subunit alpha [K10956]
* hgs (137786574): hepatocyte growth factor-regulated tyrosine kinase substrate [K12182]
* eea1 (137803965): early endosome antigen 1 [K12478]
* nos1 (137805062): nitric oxide synthase 1 [K13240; EC 1.14.13.39]
* stx4 (137789884): syntaxin 4 [K13502]
* 137784913: vesicle-associated membrane protein 2 [K13504]
* vamp2 (137802546): vesicle-associated membrane protein 2 [K13504]
* vamp3 (137796782): vesicle-associated membrane protein 3 [K13505]
* stx12 (137801752): syntaxin 12/13 [K13813]
* coro1a (137786464): coronin-1A [K13882]
* rilp (137790249): Rab-interacting lysosomal protein [K13883]
* marco (137782902): macrophage receptor with collagenous structure [K13884]
* scarb1 (137784145): scavenger receptor class B, member 1 [K13885]
* lyz (137783669): lysozyme C [K13915; EC 3.2.1.17]
* actr1b (137783924): actin related protein 1B [K16575]
* actr10 (137786107): actin-related protein 10 [K16576]
* thbs1b (137785543): thrombospondin-1 [K16857]
* 137787632: thrombospondin 1 [K16857]
* atg16l1 (137790232): autophagy-related protein 16-1 [K17890]
* rubcn (137793450): run domain Beclin-1 interacting and cysteine-rich containing protein [K19330]
* rabgef1l (137790407): Rab5 GDP/GTP exchange factor [K20131]
* rabgef1 (137802145): Rab5 GDP/GTP exchange factor [K20131]
* 137805459: Rab5 GDP/GTP exchange factor [K20131]
* 137800430: oxysterol-binding protein-related protein 2-like [K20174]
* vps11 (137802722): vacuolar protein sorting-associated protein 11 [K20179]
* vps16 (137803540): vacuolar protein sorting-associated protein 16 [K20180]
* vps18 (137785891): vacuolar protein sorting-associated protein 18 [K20181]
* vps33a (137779235): vacuolar protein sorting-associated protein 33A [K20182]
* vps39 (137788031): Vam6/Vps39-like protein vacuolar protein sorting-associated protein 39 [K20183]
* vps41 (137788877): vacuolar protein sorting-associated protein 41 [K20184]
* mon1a (137796418): vacuolar fusion protein MON1 [K20195]
* mon1bb (137797000): vacuolar fusion protein MON1 [K20195]
* atg16l2 (137791084): autophagy-related protein 16-2 [K20868]
* uvrag (137802914): UV radiation resistance-associated gene protein [K21249]
* cybb (137794161): NADPH oxidase 2 [K21421; EC 1.-.-.-]
* hvcn1 (137796754): voltage-gated hydrogen channel 1 [K22644]
* dnm2a (137786170): dynamin 2 [K23484; EC 3.6.5.5]
* dnm2b (137795065): dynamin 2 [K23484; EC 3.6.5.5]
* 137796641: bactericidal permeability-increasing protein [K25374]
* bpifcl (137800474): bactericidal permeability-increasing protein [K25374]
* ccz1 (137789578): vacuolar fusion protein CCZ1, animal type [K27045]
* gapvd1 (137805060): GTPase-activating protein and VPS9 domain-containing protein 1 [K27566]

This pathway is Phagosome - Clinocottus analis (woolly sculpin).
KEGG pathway cana04145
Class: Cellular Processes > Transport and catabolism
